Organism: Homo sapiens
Evidence: text mining, prediction, high-throughput screens or automatic expansion of pathway diagrams; not curated as such by hand

Text-mined or predicted regulation:
1. Transcription factors without a cited paper, each regulates transcription of [this gene product]: ATF3, NR3C1, SRF [ENCODE-proximal]; BRF2 [ReMap, DoRothEA confidence D]; TP53 [JASPAR, ReMap, DoRothEA confidence C]

Target: GATC
Identifier: O43716
Protein name: Glutamyl-tRNA(Gln) amidotransferase subunit C, mitochondrial